folate polyglutamylation II

Organism: Zea mays CML228
Source: MaizeGDB_E2P2_CML228 E2P2 pathway table (computationally predicted pathway/genome database)

Reaction steps:
1. a tetrahydrofolate + n-1 H2O => 5,6,7,8-tetrahydrofolate + n-1 L-glutamate (EC 3.4.19.9; RXN-3741)
   enzyme: folate gamma-glutamyl hydrolase, encoded by Zm00022ab359230
   follows step 2
2. a folylpolyglutamate(n) + L-glutamate + ATP => a folylpolyglutamate(n) + phosphate + ADP (EC 6.3.2.17; RXN-3742)
   enzyme: tetrahydrofolate synthase, encoded by Zm00022ab044770, Zm00022ab304510, Zm00022ab409690

Genes (4): Zm00022ab359230, Zm00022ab044770, Zm00022ab304510, Zm00022ab409690

Identifier: PWY-2161B-PMN
Pathway class: Folate Biosynthesis
Linked pathways: tetrahydrofolate biosynthesis II

Summary (from the reference record of this pathway):
General background: Folates represent key compounds involved in one-carbon metabolism including the biosynthesis of methionine, purines, thymidylate and panthotenate [PMID 11337394]. In general, tetrahydrofolates have a γ-linked polyglutamyl tail with up to seven residues linked to the first glutamate which are subject to ongoing synthesis and turnover [PMID 11960743]. The polyglutamyl tail has been discussed as critical pre-condition for enzyme activity; whereas in contrast to that most carriers prefer monoglutamates [PMID 11310973] About the pathway: There are two enzymes involved in this pathway, the folylpolyglutamate synthase that catalyzes the conversion of folates to polyglutamates and the γ-glutamyl hydrolase (also referred to as pteroyl-γ-glutamyl hydrolase that catalyzes the opposite reaction. Both folypolylglutamate synthase and γ-glutamyl hydrolase exist in Arabidopsis as small gene families. Three cDNA's encoded for folylpolyglutamate synthetase activity (FPGS) but did not exhibit any dihydrofolate synthetase activity (DHFS). The FPGS in generating the polyglutamylated isoforms prevent the transport of unconjugated tetrahydrofolates and process their cell-compartment-dependent biosynthesis [PMID 11752472]. The γ-glutamyl hydrolase has been shown to exist in Arabidopsis in a small family of genes that are tandemly arranged on chromosome 1. Two out of those three genes encoding for the hydrolase have been recombinant expressed and partially characterized in E. coli. They differ in terms of their cleavage pattern indicating that they may complement each other in hydrolyzing the polyglutamyl tail in vivo [PMID 15961386]. It is also interesting to notice the finding that folate deglutamylation may occur extracellularly in plants although the physiological meaning remains to be determined [PMID 8912628].
